Pyridoxal 5'-phosphate salvage in Streptomyces vinaceus

Class: Cofactor metabolism. Proteins placed by automatic annotation (unreviewed entries).

Sub-pathway: pyridoxal 5'-phosphate from pyridoxine 5'-phosphate
Step 1 of 1: pyridoxal 5'-phosphate synthase (EC 1.4.3.5). Genes: pdxH (CP980_19030, A0A5J6JB77)
  pyridoxine 5'-phosphate + O2 = pyridoxal 5'-phosphate + H2O2 [RHEA:15149]
  pyridoxamine 5'-phosphate + O2 + H2O = pyridoxal 5'-phosphate + H2O2 + NH4(+) [RHEA:15817]
